superpathway of pyrimidine deoxyribonucleotides de novo biosynthesis

Organism: Musa acuminata
Source: BananaCyc enzyme list, placed on PMN pathways by enzyme name (computationally predicted pathway/genome database)

Steps:
[UMP biosynthesis I]
1. 2 ATP + L-glutamine + hydrogen carbonate + H2O => L-glutamate + carbamoyl phosphate + 2 ADP + phosphate + 2 H+ (EC 6.3.5.5; CARBPSYN-RXN)
   enzyme: carbamoyl phosphate synthetase, encoded by MA06_G20790, MA03_G27120
2. L-aspartate + carbamoyl phosphate => H+ + N-carbamoyl-L-aspartate + phosphate (EC 2.1.3.2; ASPCARBTRANS-RXN)
   enzyme: aspartate carbamoyltransferase, encoded by MA01_G21260, MA03_G29260, MA04_G12540
3. H+ + N-carbamoyl-L-aspartate => (S)-dihydroorotate + H2O (EC 3.5.2.3; DIHYDROOROT-RXN)
   enzyme: dihydroorotase, encoded by MA02_G10980
4. an electron-transfer quinone + (S)-dihydroorotate [in] => an electron-transfer quinol + orotate [in] (EC 1.3.5.2; DIHYDROOROTATE-DEHYDROGENASE-RXN; location: inner membrane (sensu Gram-negative Bacteria))
   enzyme: dihydroorotate dehydrogenase, encoded by MA01_G08620, MA03_G00090
5. 5-phospho-α-D-ribose 1-diphosphate + orotate => orotidine 5'-phosphate + diphosphate (EC 2.4.2.10; OROPRIBTRANS-RXN)
   enzyme: orotate phosphoribosyltransferase, encoded by MA08_G30030
6. orotidine 5'-phosphate + H+ => UMP + CO2 (EC 4.1.1.23; OROTPDECARB-RXN)
   enzyme: orotidine-5'-phosphate decarboxylase, encoded by MA08_G30030
[UTP and CTP de novo biosynthesis]
7. ATP + UMP => ADP + UDP (EC 2.7.4.22, 2.7.4.14; RXN-12002)
   enzyme: UMP kinase, encoded by MA10_G07630, MA10_G15890, MA06_G14940, MA03_G28550, MA04_G11610, MA04_G12240, MA02_G22110, MA04_G18630
8. ATP + UDP => ADP + UTP (EC 2.7.4.6; UDPKIN-RXN)
   no enzyme is linked to this step in the database
9. ATP + UTP + L-glutamine + H2O => 2 H+ + ADP + phosphate + CTP + L-glutamate (EC 6.3.4.2; CTPSYN-RXN)
   enzyme: CTP synthetase, encoded by MA06_G15850, MA06_G21720, MA01_G23310, MA06_G37570, MA03_G26340, MA03_G33280, MA07_G25900, MA08_G04180, MA08_G25790
[pyrimidine deoxyribonucleotides de novo biosynthesis I]
10. UDP + a reduced thioredoxin => dUDP + an oxidized thioredoxin + H2O (EC 1.17.4.1; UDPREDUCT-RXN)
   enzyme: ribonucleoside-diphosphate reductase, encoded by MA09_G29950, MA09_G30130, MA11_G17300, MA06_G08030, MA06_G20960, MA06_G22150, MA09_G01430
11. ATP + dUDP => ADP + dUTP (EC 2.7.4.6; DUDPKIN-RXN)
   no enzyme is linked to this step in the database
12. dUTP + H2O => H+ + dUMP + diphosphate (EC 3.6.1.23, 3.6.1.9; DUTP-PYROP-RXN)
   enzyme: dUTP diphosphatase, encoded by MA06_G33370, MA04_G14510, MA09_G09450
13. a 5,10-methylenetetrahydrofolate + dUMP => dTMP + a 7,8-dihydrofolate (EC 2.1.1.45; THYMIDYLATESYN-RXN)
   enzyme: thymidylate synthase, encoded by MA02_G16110
14. ATP + dTMP => ADP + dTDP (EC 2.7.4.12, 2.7.4.13, 2.7.4.9; DTMPKI-RXN)
   enzyme: dTMP kinase, encoded by MA11_G12560, MA09_G07450
15. ATP + dTDP => ADP + dTTP (EC 2.7.4.6; DTDPKIN-RXN)
   no enzyme is linked to this step in the database
16. H2O + CTP => H+ + phosphate + CDP (EC 3.6.1.15; RXN-12195)
   no enzyme is linked to this step in the database
17. CDP + a reduced thioredoxin => dCDP + an oxidized thioredoxin + H2O (EC 1.17.4.1; CDPREDUCT-RXN)
   enzyme: ribonucleoside-diphosphate reductase, encoded by MA09_G29950, MA09_G30130, MA11_G17300, MA06_G08030, MA06_G20960, MA06_G22150, MA09_G01430
18. ATP + dCDP => ADP + dCTP (EC 2.7.4.6; DCDPKIN-RXN)
   no enzyme is linked to this step in the database

Genes (39): MA06_G20790, MA03_G27120, MA01_G21260, MA03_G29260, MA04_G12540, MA02_G10980, MA01_G08620, MA03_G00090, MA08_G30030, MA10_G07630, MA10_G15890, MA06_G14940, MA03_G28550, MA04_G11610, MA04_G12240, MA02_G22110, MA04_G18630, MA06_G15850, MA06_G21720, MA01_G23310, MA06_G37570, MA03_G26340, MA03_G33280, MA07_G25900, MA08_G04180, MA08_G25790, MA09_G29950, MA09_G30130, MA11_G17300, MA06_G08030, MA06_G20960, MA06_G22150, MA09_G01430, MA06_G33370, MA04_G14510, MA09_G09450, MA02_G16110, MA11_G12560, MA09_G07450

Identifier: PWY-7211
Pathway class: Pyrimidine Deoxyribonucleotide De Novo Biosynthesis
Sub-pathways: UTP and CTP de novo biosynthesis; UMP biosynthesis I; superpathway of pyrimidine ribonucleotides de novo biosynthesis; pyrimidine deoxyribonucleotides de novo biosynthesis I
Linked pathways: L-glutamine -> L-glutamine biosynthesis I; L-aspartate -> L-aspartate biosynthesis

Summary (from the reference record of this pathway):
General Background Pyrimidine and purine nucleoside triphosphates are the activated precursors of DNA and RNA. The pyrimidine deoxyribonucleoside triphosphate dCTP and dTTP are incorporated into DNA while the ribonucleoside triphosphates CTP and UTP are incorporated into RNA. In addition, their diphosphates form activated derivatives of other molecules, such as UDP-α-D-glucose, CMP-3-deoxy-β-D-manno-octulosonate and dTDP-α-D-fucopyranose, for use in biosynthesis of polysaccharides, glycoproteins and phospholipids [PMID 9576794, 12369616, 16024685, 16669783]. In addition to de novo biosynthesis, salvage pathways reutilize exogenous free bases and nucleosides and some of the resulting pyrimidine nucleotides can enter the de novo biosynthesis pathways (see pyrimidine ribonucleosides salvage I, pyrimidine nucleobases salvage I and pyrimidine deoxyribonucleosides salvage). The de novo biosynthetic pathways consume relatively large amounts of high energy phosphate and reducing power, and thus organisms prefer to use salvage pathways when possible. However, the de novo biosynthetic pathways are necessary when exogenous precursors are limiting. In order to conserve resources, the de novo pathways are regulated both by allosteric enzymes and at the gene expression level. These essential, evolutionarily conserved biosynthetic and salvage pathways are found in both prokaryotes and eukaryotes. The pyrimidine nucleotide de novo biosynthetic pathway derives in part from the central metabolic precursors oxaloacetate and D-ribose 5-phosphate. L-aspartate, a precursor of pyrimidine ribonucleotides, is derived from oxaloacetate, which is generated in the TCA cycle. About This Pathway This superpathway illustrates the universal do novo biosynthetic route for producing pyrimidine ribonucleotides (CDP and UDP), and the most common route in which these ribonucleotides are converted to the deoxyribonucleotides, including the DNA-specific thymine deoxyribonucleoside triphosphate dTTP. This pathway is universal, and is found in archaea, bacteria, fungi, plants and animals. Deoxyribonucleotides are synthesized by reduction of ribonucleotides at the C2' position, which in this pathway is catalyzed by the rate-limiting enzyme EC 1.17.4.1, ribonucleoside-diphosphate reductase. Since this enzyme, which plays a central role in DNA replication and repair, can only perform the reduction of nucleoside-diphosphates, the conversion of the product of de novo biosynthesis, UMP, to a deoxyuridine form requires phosphorylation to UDP followed by reduction to dUDP. Likewise, reduction of the first cytidine-nucleotide that is formed de novo, CTP, to a deoxycytidine form requires dephosphorylation to CDP followed by reduction to dCDP. Formation of the DNA-specific end product dTTP requires reductive methylation of dUMP to dTMP by 5,10-methylenetetrahydropteroyl mono-L-glutamate catalyzed by thymidylate synthase (EC 2.1.1.45). The enzyme only accepts the mono-phosphorylated form dUMP. Thus, the first deoxyuridine nucleotide that is formed, dUDP, needs to be converted to the monophosphate form. This is done in two steps - phosphorylation to dUTP, followed by the removal of a diphosphate group, resulting in dUMP. Once dTMP is formed, two phosphorylations follow to form dTTP. The first step is catalyzed by the highly specific thymidylate kinase, while the second step is catalyzed by the broad substrate range enzyme nucleoside diphosphate kinase. In organisms that contain the enzyme dCTP deaminase (EC 3.5.4.13"), a second route forms dUMP from dCDP. dCDP is phosphorylated to dCTP, followed by deamination to dUTP and hydrolysis to dUMP (see pyrimidine deoxyribonucleotides de novo biosynthesis II).
